Pathway: Galactose metabolism - Apteryx rowi (Okarito brown kiwi)
KEGG pathway arow00052
Organism: Apteryx rowi (Okarito brown kiwi) (Eukaryotes > Animals > Birds > Palaeognathae)
Projected from a reference pathway through KEGG orthologs, so not all of it need apply to this organism.
Class: Metabolism > Carbohydrate metabolism

## Galactose degradation, Leloir pathway, galactose => alpha-D-glucose-1P (module M00632, complete in this genome)
1) D-Galactose <=> alpha-D-Galactose (R10619, EC 5.1.3.3). Catalysed by aldose 1-epimerase: GALM (112973159).
2) alpha-D-Galactose => alpha-D-Galactose 1-phosphate. ATP + alpha-D-Galactose <=> ADP + alpha-D-Galactose 1-phosphate (R01092, EC 2.7.1.6). Catalysed by galactokinase: GALK1 (112977794).
3) alpha-D-Galactose 1-phosphate + UDP-glucose <=> UDP-alpha-D-galactose + D-Glucose 1-phosphate. UDP-glucose + alpha-D-Galactose 1-phosphate <=> D-Glucose 1-phosphate + UDP-alpha-D-galactose (R00955, EC 2.7.7.12). Catalysed by UDPglucose--hexose-1-phosphate uridylyltransferase: GALT (112977968).
4) UDP-alpha-D-galactose <=> UDP-glucose. UDP-glucose <=> UDP-alpha-D-galactose (R00291, EC 5.1.3.2). Catalysed by UDP-glucose 4-epimerase: GALE (112964390).

## Further reactions
- D-Galactose <=> Galactitol. D-Galactose + NADH + H+ <=> Galactitol + NAD+ (R01093, EC 1.1.1.21). Catalysed by aldehyde reductase: 112968275, 112968276, 112968277, 112968278, 112968283, 112968321.
- D-Tagatose 6-phosphate <=> D-Tagatose 1,6-bisphosphate. D-Tagatose 6-phosphate + ATP <=> D-Tagatose 1,6-bisphosphate + ADP (R03236, EC 2.7.1.11). Catalysed by 6-phosphofructokinase 1: PFKL (112969911), PFKM (112961062), PFKP (112968375).
- D-Tagatose 6-phosphate <=> D-Tagatose 1,6-bisphosphate. CTP + D-Tagatose 6-phosphate <=> CDP + D-Tagatose 1,6-bisphosphate (R03237, EC 2.7.1.11). Catalysed by 6-phosphofructokinase 1: PFKL, PFKM, PFKP.
- D-Tagatose 6-phosphate <=> D-Tagatose 1,6-bisphosphate. UTP + D-Tagatose 6-phosphate <=> UDP + D-Tagatose 1,6-bisphosphate (R03238, EC 2.7.1.11). Catalysed by 6-phosphofructokinase 1: PFKL, PFKM, PFKP.
- D-Tagatose 6-phosphate <=> D-Tagatose 1,6-bisphosphate. ITP + D-Tagatose 6-phosphate <=> IDP + D-Tagatose 1,6-bisphosphate (R03239, EC 2.7.1.11). Catalysed by 6-phosphofructokinase 1: PFKL, PFKM, PFKP.
- D-Galactose <=> Galactitol. D-Galactose + NADPH + H+ <=> Galactitol + NADP+ (R01095, EC 1.1.1.21). Catalysed by aldehyde reductase: 112968275, 112968276, 112968277, 112968278, 112968283, 112968321.
- UDP-alpha-D-galactose => Lactose. UDP-alpha-D-galactose + D-Glucose <=> UDP + Lactose (R00503, EC 2.4.1.22). Catalysed by beta-1,4-galactosyltransferase 1: B4GALT1 (112975301); beta-1,4-galactosyltransferase 2: B4GALT2 (112975984).
- Lactose => alpha-D-Glucose + D-Galactose. Lactose + H2O <=> alpha-D-Glucose + D-Galactose (R01678, EC 3.2.1.108, 3.2.1.23). Catalysed by lactase-phlorizin hydrolase: LCT (112977064); beta-galactosidase: GLB1 (112977679).
- alpha-D-Glucose <=> alpha-D-Glucose 6-phosphate. ATP + alpha-D-Glucose <=> ADP + alpha-D-Glucose 6-phosphate (R01786, EC 2.7.1.1, 2.7.1.2). Catalysed by hexokinase: HK3 (112964875), HK1 (112960537), 112960539, 112973663; glucokinase: GCK (112971124).
- alpha-D-Glucose 6-phosphate <=> alpha-D-Glucose. alpha-D-Glucose 6-phosphate + H2O <=> alpha-D-Glucose + Orthophosphate (R01788, EC 3.1.3.9). Catalysed by glucose-6-phosphatase: G6PC3 (112961749), G6PC1 (112968766), G6PC2 (112974988).
- alpha-D-Galactosyl-(1->3)-1D-myo-inositol <=> D-Galactose + myo-Inositol. alpha-D-Galactosyl-(1->3)-1D-myo-inositol + H2O <=> myo-Inositol + D-Galactose (R01194, EC 3.2.1.22). Catalysed by alpha-galactosidase: GLA (112966297).
- Raffinose => Sucrose. Raffinose + H2O <=> D-Galactose + Sucrose (R01103, EC 3.2.1.22). Catalysed by alpha-galactosidase: GLA.
- Sucrose => D-Glucose + D-Fructose. Sucrose + H2O <=> D-Fructose + D-Glucose (R00801, EC 3.2.1.20). Catalysed by alpha-glucosidase: 112976175; maltase-glucoamylase: SI (112963856), 112967101; lysosomal alpha-glucosidase: GAA (112973744), 112974251; neutral alpha-glucosidase C: GANC (112964038).
- Melibiose => D-Galactose + D-Glucose. Melibiose + H2O <=> D-Galactose + D-Glucose (R01101, EC 3.2.1.22). Catalysed by alpha-galactosidase: GLA.
- Stachyose => D-Galactose + Raffinose. Stachyose + H2O <=> Raffinose + D-Galactose (R03634, EC 3.2.1.22). Catalysed by alpha-galactosidase: GLA.
- D-Gal alpha 1->6D-Gal alpha 1->6D-Glucose => Melibiose + D-Galactose. D-Gal alpha 1->6D-Gal alpha 1->6D-Glucose + H2O <=> D-Galactose + Melibiose (R05549, EC 3.2.1.22). Catalysed by alpha-galactosidase: GLA.
- D-Glucose 1-phosphate <=> UDP-glucose. UTP + D-Glucose 1-phosphate <=> Diphosphate + UDP-glucose (R00289, EC 2.7.7.9). Catalysed by UTP--glucose-1-phosphate uridylyltransferase: UGP2 (112973146).
- D-Glucose 1-phosphate <=> alpha-D-Glucose 6-phosphate (R00959, EC 5.4.2.2). Catalysed by phosphoglucomutase: PGM1 (112970313); phosphoglucomutase / phosphopentomutase: PGM2 (112976856).
- 3-beta-D-Galactosyl-sn-glycerol <=> Glycerol + D-Galactose. 3-beta-D-Galactosyl-sn-glycerol + H2O <=> D-Galactose + Glycerol (R01104, EC 3.2.1.22). Catalysed by alpha-galactosidase: GLA.
- Epimelibiose <=> D-Mannose + D-Galactose. Epimelibiose + H2O <=> D-Mannose + D-Galactose (R01329, EC 3.2.1.22). Catalysed by alpha-galactosidase: GLA.
- Melibiitol <=> D-Sorbitol + D-Galactose. Melibiitol + H2O <=> D-Sorbitol + D-Galactose (R02926, EC 3.2.1.22). Catalysed by alpha-galactosidase: GLA.

## Modules complete in this genome
- Galactose degradation, Leloir pathway, galactose => alpha-D-glucose-1P (M00632)
- UDP-Gal biosynthesis, Gal => UDP-Gal (M00554)
